Acetyl-CoA biosynthesis in Psychrobacter luti

Class: Metabolic intermediate biosynthesis. Proteins placed by automatic annotation (unreviewed entries).

Sub-pathway: acetyl-CoA from acetate
Step 1 of 2: acetate kinase (EC 2.7.2.1). Genes: ackA (FHS24_001182, A0A839TB79)
  acetate + ATP = acetyl phosphate + ADP [RHEA:11352]
Step 2 of 2: phosphate acetyltransferase (EC 2.3.1.8). Genes: FHS24_001181 (A0A839TCC9)
  acetyl-CoA + phosphate = acetyl phosphate + CoA [RHEA:19521]
